XMP biosynthesis via de novo pathway in Neomicrococcus aestuarii

Class: Purine metabolism. Proteins placed by automatic annotation (unreviewed entries).

Sub-pathway: XMP from IMP
Step 1 of 1: IMP dehydrogenase (EC 1.1.1.205). Genes: guaB (BHE16_11705, A0A1L2ZQR9)
  IMP + NAD(+) + H2O = XMP + NADH + H(+) [RHEA:11708]
